Organism: Digitaria exilis
Source: MapMan bin assignment (PLAZA 5.0)

Genes assigned to this bin (13):
Dexi2A01G0004090, Dexi2A01G0004130, Dexi2B01G0003900, Dexi3A01G0014000, Dexi3A01G0036820, Dexi3B01G0038670, Dexi5A01G0002950, Dexi5A01G0028540, Dexi5B01G0003000, Dexi5B01G0026890, Dexi5B01G0028760, Dexi9A01G0005630, Dexi9B01G0005400

MapMan bin: Chromatin organisation > post-translational histone modification > histone phosphorylation > protein kinase (MLK)
Identifier: 12.3.5.2
Parent bin: Chromatin organisation > post-translational histone modification > histone phosphorylation
